Pathway: Streptomycin biosynthesis - Streptomyces gilvosporeus
KEGG pathway sgv00521
Organism: Streptomyces gilvosporeus (Prokaryotes > Bacteria > Actinomycetota > Streptomyces)
Genes are placed on KEGG's reference pathway by orthology. The organism may not use every step.
Class: Metabolism > Biosynthesis of other secondary metabolites

## dTDP-L-Rha biosynthesis, Glc-1P => dTDP-L-Rha (module M00793, complete in this genome)
Step 1: D-Glucose 1-phosphate => dTDP-glucose. dTTP + D-Glucose 1-phosphate <=> Diphosphate + dTDP-glucose (R02328, EC 2.7.7.24). Catalysed by glucose-1-phosphate thymidylyltransferase: B1H19_02840.
Step 2: dTDP-glucose => dTDP-4-oxo-6-deoxy-D-glucose. dTDP-glucose <=> dTDP-4-oxo-6-deoxy-D-glucose + H2O (R06513, EC 4.2.1.46). Catalysed by dTDP-glucose 4,6-dehydratase: B1H19_02845.
Step 3: dTDP-4-oxo-6-deoxy-D-glucose <=> dTDP-4-dehydro-beta-L-rhamnose (R06514, EC 5.1.3.13). Catalysed by dTDP-4-dehydrorhamnose 3,5-epimerase: B1H19_04565, B1H19_02855.
Step 4: dTDP-4-dehydro-beta-L-rhamnose => dTDP-L-rhamnose. dTDP-L-rhamnose + NADP+ <=> dTDP-4-dehydro-beta-L-rhamnose + NADPH + H+ (R02777, EC 1.1.1.133). Catalysed by dTDP-4-dehydrorhamnose reductase: B1H19_02850.

## Further reactions
- D-Glucose 6-phosphate <=> 1D-myo-Inositol 3-phosphate (R07324, EC 5.5.1.4). Catalysed by myo-inositol-1-phosphate synthase: B1H19_21485.
- 1D-myo-Inositol 3-phosphate => myo-Inositol. 1D-myo-Inositol 3-phosphate + H2O <=> myo-Inositol + Orthophosphate (R01187, EC 3.1.3.25). Catalysed by myo-inositol-1(or 4)-monophosphatase: B1H19_29960, B1H19_03350.
- myo-Inositol => 2,4,6/3,5-Pentahydroxycyclohexanone. myo-Inositol + NAD+ <=> 2,4,6/3,5-Pentahydroxycyclohexanone + NADH + H+ (R01183, EC 1.1.1.18). Catalysed by myo-inositol 2-dehydrogenase / D-chiro-inositol 1-dehydrogenase: B1H19_15480, B1H19_15505.
- D-Glucose => D-Glucose 6-phosphate. ATP + D-Glucose <=> ADP + D-Glucose 6-phosphate (R00299, EC 2.7.1.2). Catalysed by glucokinase: B1H19_12555, B1H19_08640, B1H19_24440, B1H19_32075.

## Modules complete in this genome
- dTDP-L-Rha biosynthesis, Glc-1P => dTDP-L-Rha (M00793)
